# Phytohormone action > abscisic acid > transport > abscisic acid transporter (AIT)

Organism: Dioscorea dumetorum
Source: MapMan bin assignment (PLAZA 5.0)

Genes assigned to this bin (2):
- DDU521G0105
- DDU624G0041

Identifier: 11.1.4.1
Parent bin: Phytohormone action > abscisic acid > transport
